Organism: Camponotus floridanus. Proteins placed by automatic annotation (unreviewed entries).

Member: carnitine O-palmitoyltransferase (EC 2.3.1.21). Genes: EAG_09896 (E2A6C2)
  (R)-carnitine + hexadecanoyl-CoA = O-hexadecanoyl-(R)-carnitine + CoA [RHEA:12661]
Member: enoyl-CoA hydratase (EC 4.2.1.17); 3-hydroxyacyl-CoA dehydrogenase (EC 1.1.1.35); long-chain-3-hydroxyacyl-CoA dehydrogenase (EC 1.1.1.211). Genes: EAG_07860 (E1ZXM8)
  a (3S)-3-hydroxyacyl-CoA = a (2E)-enoyl-CoA + H2O [RHEA:16105]
  a (3S)-3-hydroxyacyl-CoA + NAD(+) = a 3-oxoacyl-CoA + NADH + H(+) [RHEA:22432]
  a 4-saturated-(3S)-3-hydroxyacyl-CoA = a (3E)-enoyl-CoA + H2O [RHEA:20724]
  (3S)-hydroxyhexadecanoyl-CoA + NAD(+) = 3-oxohexadecanoyl-CoA + NADH + H(+) [RHEA:31159]
  (3S)-hydroxydecanoyl-CoA + NAD(+) = 3-oxodecanoyl-CoA + NADH + H(+) [RHEA:31187]
  (3S)-hydroxyoctanoyl-CoA + NAD(+) = 3-oxooctanoyl-CoA + NADH + H(+) [RHEA:31195]
  (3S)-hydroxyhexadecanoyl-CoA = (2E)-hexadecenoyl-CoA + H2O [RHEA:31163]
  (3S)-3-hydroxydodecanoyl-CoA + NAD(+) = 3-oxododecanoyl-CoA + NADH + H(+) [RHEA:31179]
  (3S)-3-hydroxydodecanoyl-CoA = (2E)-dodecenoyl-CoA + H2O [RHEA:31075]
  (3S)-hydroxytetradecanoyl-CoA + NAD(+) = 3-oxotetradecanoyl-CoA + NADH + H(+) [RHEA:31167]
  (3S)-hydroxyoctanoyl-CoA = (2E)-octenoyl-CoA + H2O [RHEA:31199]
  a long-chain (3S)-3-hydroxy fatty acyl-CoA + NAD(+) = a long-chain 3-oxo-fatty acyl-CoA + NADH + H(+) [RHEA:52656]
  1'-[1,2-di-(9Z,12Z-octadecadienoyl)-sn-glycero-3-phospho]-3'-[1-(9Z,12Z-octadecadienoyl)-sn-glycero-3-phospho]-glycerol + (9Z,12Z)-octadecadienoyl-CoA = 1',3'-bis-[1,2-di-(9Z,12Z-octadecadienoyl)-sn-glycero-3-phospho]-glycerol + CoA [RHEA:43672]
  1'-[1,2-di-(9Z,12Z-octadecadienoyl)-sn-glycero-3-phospho]-3'-[1-(9Z,12Z-octadecadienoyl)-sn-glycero-3-phospho]-glycerol + hexadecanoyl-CoA = 1'-[1,2-di-(9Z,12Z-octadecadienoyl)-sn-glycero-3-phospho]-3'-[1-(9Z,12Z-octadecadienoyl)-2-hexadecanoyl-sn-glycero-3-phospho]-glycerol + CoA [RHEA:43680]
  1'-[1,2-di-(9Z,12Z-octadecadienoyl)-sn-glycero-3-phospho]-3'-[1-(9Z,12Z-octadecadienoyl)-sn-glycero-3-phospho]-glycerol + (9Z)-octadecenoyl-CoA = 1'-[1,2-di-(9Z,12Z-octadecadienoyl)-sn-glycero-3-phospho]-3'-[1-(9Z,12Z-octadecadienoyl)-2-(9Z-octadecenoyl)-sn-glycero-3-phospho]-glycerol + CoA [RHEA:43676]
Member. Genes: EAG_05096 (E2AEF2)
  4,8-dimethylnonanoyl-CoA + (R)-carnitine = O-4,8-dimethylnonanoyl-(R)-carnitine + CoA [RHEA:44860]
Other members. Genes: EAG_12520 (E1ZVR5), EAG_03935 (E2A3N8)

Pathway: fatty acid beta-oxidation (lipid metabolism) in Camponotus floridanus.
